A KEGG organism pathway
Organism: Leucobacter sp. HNU (Prokaryotes > Bacteria > Actinomycetota > Leucobacter)
The steps and any description are KEGG's general ones. This genome's genes are matched to them by orthology.
Only part of this genome's gene assignments is listed here.

Reactions
UDP-N-acetyl-alpha-D-glucosamine => UDP-N-acetyl-3-(1-carboxyvinyl)-D-glucosamine. Phosphoenolpyruvate + UDP-N-acetyl-alpha-D-glucosamine <=> UDP-N-acetyl-3-(1-carboxyvinyl)-D-glucosamine + Orthophosphate (R00660, EC 2.5.1.7). Catalysed by UDP-N-acetylglucosamine 1-carboxyvinyltransferase: murA (AB3K78_03845).
UDPMurNAc(oyl-L-Ala-D-gamma-Glu-L-Lys-D-Ala-D-Ala) + di-trans,poly-cis-Undecaprenyl phosphate => MurAc(oyl-L-Ala-D-gamma-Glu-L-Lys-D-Ala-D-Ala)-diphospho-undecaprenol. UDPMurNAc(oyl-L-Ala-D-gamma-Glu-L-Lys-D-Ala-D-Ala) + di-trans,poly-cis-Undecaprenyl phosphate <=> UMP + MurAc(oyl-L-Ala-D-gamma-Glu-L-Lys-D-Ala-D-Ala)-diphospho-undecaprenol (R05629, EC 2.7.8.13). Catalysed by phospho-N-acetylmuramoyl-pentapeptide-transferase: mraY (AB3K78_04465).
MurAc(oyl-L-Ala-D-gamma-Glu-L-Lys-D-Ala-D-Ala)-diphospho-undecaprenol => Undecaprenyl-diphospho-N-acetylmuramoyl-(N-acetylglucosamine)-L-alanyl-gamma-D-glutamyl-L-lysyl-D-alanyl-D-alanine. MurAc(oyl-L-Ala-D-gamma-Glu-L-Lys-D-Ala-D-Ala)-diphospho-undecaprenol + UDP-N-acetyl-alpha-D-glucosamine <=> Undecaprenyl-diphospho-N-acetylmuramoyl-(N-acetylglucosamine)-L-alanyl-gamma-D-glutamyl-L-lysyl-D-alanyl-D-alanine + UDP (R05662, EC 2.4.1.227). Catalysed by UDP-N-acetylglucosamine--N-acetylmuramyl-(pentapeptide) pyrophosphoryl-undecaprenol N-acetylglucosamine transferase: murG (AB3K78_05775).
UDP-N-acetylmuramoyl-L-alanyl-D-glutamyl-6-carboxy-L-lysyl-D-alanyl-D-alanine + di-trans,poly-cis-Undecaprenyl phosphate => Undecaprenyl-diphospho-N-acetylmuramoyl-L-alanyl-D-glutamyl-meso-2,6-diaminopimeloyl-D-alanyl-D-alanine. UDP-N-acetylmuramoyl-L-alanyl-D-glutamyl-6-carboxy-L-lysyl-D-alanyl-D-alanine + di-trans,poly-cis-Undecaprenyl phosphate <=> UMP + Undecaprenyl-diphospho-N-acetylmuramoyl-L-alanyl-D-glutamyl-meso-2,6-diaminopimeloyl-D-alanyl-D-alanine (R05630, EC 2.7.8.13). Catalysed by phospho-N-acetylmuramoyl-pentapeptide-transferase: mraY.
Undecaprenyl-diphospho-N-acetylmuramoyl-L-alanyl-D-glutamyl-meso-2,6-diaminopimeloyl-D-alanyl-D-alanine => Undecaprenyl-diphospho-N-acetylmuramoyl-(N-acetylglucosamine)-L-alanyl-D-glutamyl-meso-2,6-diaminopimeloyl-D-alanyl-D-alanine. Undecaprenyl-diphospho-N-acetylmuramoyl-L-alanyl-D-glutamyl-meso-2,6-diaminopimeloyl-D-alanyl-D-alanine + UDP-N-acetyl-alpha-D-glucosamine <=> Undecaprenyl-diphospho-N-acetylmuramoyl-(N-acetylglucosamine)-L-alanyl-D-glutamyl-meso-2,6-diaminopimeloyl-D-alanyl-D-alanine + UDP (R05032, EC 2.4.1.227). Catalysed by UDP-N-acetylglucosamine--N-acetylmuramyl-(pentapeptide) pyrophosphoryl-undecaprenol N-acetylglucosamine transferase: murG.

Other genes on the map
AB3K78_14530: peptidoglycan D,D-transpeptidase FtsI family protein [K05364]
AB3K78_12960: D-alanyl-D-alanine carboxypeptidase family protein [K07258; EC 3.4.16.4]

This pathway is Peptidoglycan biosynthesis - Leucobacter sp. HNU.
KEGG pathway leuc00550
Class: Metabolism > Glycan biosynthesis and metabolism

Peptidoglycan is a macromolecule made of long aminosugar strands cross-linked by short peptides. It forms the cell wall in bacteria surrounding the cytoplasmic membrane. The glycan strands are typically comprised of repeating N-acetylglucosamine (GlcNAc) and N-acetylmuramic acid (MurNAc) disaccharides. Each MurNAc is linked to a peptide of three to five amino acid residues. Disaccharide subunits are first assembled on the cytoplasmic side of the bacterial membrane on a polyisoprenoid anchor (lipid I and II). Polymerization of disaccharide subunits by transglycosylases and cross-linking of glycan strands by transpeptidases occur on the other side of the membrane. Bacterial cell wall biosynthesis inhibitors form a major class of antibiotics.
